A KEGG organism pathway
Organism: Mycolicibacterium fallax (Prokaryotes > Bacteria > Actinomycetota > Mycolicibacterium)
Genes are placed on KEGG's reference pathway by orthology. The organism may not use every step.

Interactions and regulation (reference wiring, genes placed by orthology)
  Key: -> activation, -| inhibition, => induced expression, =| repressed expression, --- binding, -+- dissociation, ..> indirect effect, -/- lost interaction, ... state change.
  Sulfate/Thiosulfate is linked to the complex of cysA + cysW + cysT (relation type not given)
  Orthophosphate is linked to the complex of pstB + pstA + pstC + pstS/MFAL_31680 [pstS]/MFAL_31700 [pstS] (relation type not given)
  L-Glutamine is linked to the complex of MFAL_07010 [glnQ] + MFAL_07000 [glnH] (relation type not given)
  Lipopolysaccharide is linked to the complex of MFAL_28410 [wzt] + rfbD (relation type not given)
  Spermidine/Putrescine is linked to the complex of potA + MFAL_11170 [potB] + MFAL_11180 [potC] + MFAL_11160 [potD] (relation type not given)
  Molybdate is linked to the complex of MFAL_04370 [modC] + MFAL_04380 [modB] + modA (relation type not given)
  L-Glutamate is linked to the complex of MFAL_04160 [gluA] + MFAL_04140 [gluD] + MFAL_04150 [gluB] (relation type not given)
  Maltose/Maltodextrin is linked to MFAL_39140 [msmX] (relation type not given)
  Galactose oligosaccharide/Cyclomaltodextrin/Maltodextrin is linked to MFAL_39140 [msmX] (relation type not given)
  L-Valine/L-Leucine/L-Isoleucine is linked to the complex of MFAL_07940 [livF] + MFAL_07930 [livG] + MFAL_07920 [livM] + MFAL_07910 [livH] + MFAL_07900 [livK] (relation type not given)
  Melibiose/Raffinose/Isomaltotriose is linked to MFAL_39140 [msmX] (relation type not given)
  Mannitol/D-Sorbitol is linked to MFAL_39140 [msmX] (relation type not given)
  D-Methionine is linked to the complex of metN + MFAL_01960 [metI] + MFAL_01940 [metQ] (relation type not given)
  Sucrose/Maltose/alpha,alpha-Trehalose is linked to MFAL_39140 [msmX] (relation type not given)
  alpha,alpha-Trehalose/Maltose is linked to the complex of MFAL_39130 [thuG] + MFAL_39120 [thuF] + MFAL_39110 [thuE] (relation type not given)
  Glutathione is linked to the complex of MFAL_39490 [gsiA] + oppC + MFAL_39510 [gsiC] + MFAL_39460 [gsiB] (relation type not given)
  Cellobiose is linked to MFAL_39140 [msmX] (relation type not given)
  alpha-1,5-L-Arabinobiose/alpha-1,5-L-Arabinotriose/alpha-1,5-L-Arabinotetraose is linked to MFAL_39140 [msmX] (relation type not given)
  Chitobiose is linked to MFAL_39140 [msmX] (relation type not given)
  Phospholipid is linked to the complex of MFAL_21590 [mlaF] + MFAL_01230 [mlaE] group (MFAL_01230 [mlaE], MFAL_01240 [mlaE], MFAL_01890 [mlaE], MFAL_01900 [mlaE], MFAL_28580 [mlaE], MFAL_28590 [mlaE], MFAL_33890 [mlaE], MFAL_33900 [mlaE], MFAL_34120 [mlaE], MFAL_34130 [mlaE]) + MFAL_01250 [mlaD] group (MFAL_01250 [mlaD], MFAL_01260 [mlaD], MFAL_01270 [mlaD], MFAL_01280 [mlaD], MFAL_01290 [mlaD], MFAL_01300 [mlaD], MFAL_01830 [mlaD], MFAL_01840 [mlaD], MFAL_01850 [mlaD], MFAL_01860 [mlaD], MFAL_01870 [mlaD], MFAL_01880 [mlaD], MFAL_28600 [mlaD], MFAL_28610 [mlaD], MFAL_28620 [mlaD], MFAL_28630 [mlaD], MFAL_28640 [mlaD], MFAL_28650 [mlaD], MFAL_33910 [mlaD], MFAL_33920 [mlaD], MFAL_33930 [mlaD], MFAL_33940 [mlaD], MFAL_33950 [mlaD], MFAL_33960 [mlaD], MFAL_34060 [mlaD], MFAL_34070 [mlaD], MFAL_34080 [mlaD], MFAL_34090 [mlaD], MFAL_34100 [mlaD], MFAL_34110 [mlaD]) (relation type not given)
  D-Glucose/D-Mannose is linked to MFAL_39140 [msmX] (relation type not given)
  Biotin is linked to MFAL_14170 [ecfT] (relation type not given)

Genes
  MFAL_14590: sulfate ABC transporter substrate-binding protein [K23163]
  cysT (MFAL_14580): sulfate ABC transporter permease subunit CysT [K02046]
  cysW (MFAL_14570): sulfate ABC transporter permease subunit CysW [K02047]
  cysA (MFAL_14560): sulfate/thiosulfate import ATP-binding protein CysA [K02045; EC 7.3.2.3]
  modA (MFAL_04390): molybdate-binding protein [K02020]
  MFAL_04380: molybdate ABC transporter permease [K02018]
  MFAL_04370: hypothetical protein [K02017; EC 7.3.2.5]
  MFAL_11160: twin-arginine translocation pathway signal protein [K11069]
  MFAL_11180: ABC transporter permease [K11070]
  MFAL_11170: ABC transporter permease [K11071]
  potA (MFAL_11150): spermidine/putrescine import ATP-binding protein PotA [K11072; EC 7.6.2.11]
  MFAL_39140: ABC transporter ATP-binding protein [K10112; EC 7.5.2.-]
  MFAL_39110: ABC transporter substrate-binding protein [K10236]
  MFAL_39120: ABC transporter permease [K10237]
  MFAL_39130: ABC transporter permease [K10238]
  MFAL_01250: virulence factor [K02067]
  MFAL_01260: mammalian cell entry protein [K02067]
  MFAL_01270: mammalian cell entry protein [K02067]
  MFAL_01280: mammalian cell entry protein [K02067]
  MFAL_01290: virulence factor Mce [K02067]
  MFAL_01300: mammalian cell entry protein [K02067]
  MFAL_01830: hypothetical protein [K02067]
  MFAL_01840: hypothetical protein [K02067]
  MFAL_01850: hypothetical protein [K02067]
  MFAL_01860: ABC transporter substrate-binding protein [K02067]
  MFAL_01870: ABC transporter substrate-binding protein [K02067]
  MFAL_01880: hypothetical protein [K02067]
  MFAL_28600: mammalian cell entry protein [K02067]
  MFAL_28610: mammalian cell entry protein [K02067]
  MFAL_28620: putative MCE family protein [K02067]
  MFAL_28630: putative MCE family protein [K02067]
  MFAL_28640: mammalian cell entry protein [K02067]
  MFAL_28650: mammalian cell entry protein [K02067]
  MFAL_33910: MCE-family protein Mce4A [K02067]
  MFAL_33920: mammalian cell entry protein [K02067]
  MFAL_33930: mammalian cell entry protein [K02067]
  MFAL_33940: mammalian cell entry protein [K02067]
  MFAL_33950: mammalian cell entry protein [K02067]
  MFAL_33960: mammalian cell entry protein [K02067]
  MFAL_34060: hypothetical protein [K02067]
  MFAL_34070: hypothetical protein [K02067]
  MFAL_34080: ABC transporter substrate-binding protein [K02067]
  MFAL_34090: hypothetical protein [K02067]
  MFAL_34100: putative Mce family protein [K02067]
  MFAL_34110: hypothetical protein [K02067]
  MFAL_01230: ABC transporter permease [K02066]
  MFAL_01240: ABC transporter permease [K02066]
  MFAL_01890: ABC transporter permease [K02066]
  MFAL_01900: ABC transporter permease [K02066]
  MFAL_28580: putative YrbE family protein [K02066]
  MFAL_28590: ABC transporter permease [K02066]
  MFAL_33890: ABC transporter permease [K02066]
  MFAL_33900: ABC transporter permease [K02066]
  MFAL_34120: putative YrbE family protein [K02066]
  MFAL_34130: putative YrbE family protein [K02066]
  MFAL_21590: ABC transporter ATP-binding protein [K02065]
  MFAL_31680: phosphate-binding protein PstS [K02040]
  MFAL_31700: phosphate-binding protein PstS [K02040]
  pstS (MFAL_35340): phosphate-binding protein PstS [K02040]
  pstC (MFAL_35360): phosphate transport system permease protein [K02037]
  pstA (MFAL_35370): phosphate transport system permease protein PstA [K02038]
  pstB (MFAL_35380): phosphate import ATP-binding protein PstB [K02036; EC 7.3.2.1]
  MFAL_07000: glutamine ABC transporter permease [K10036]
  MFAL_07010: glutamine ABC transporter ATP-binding protein [K10038; EC 7.4.2.1]
  MFAL_04150: hypothetical protein [K10005]
  MFAL_04140: glutamate ABC transporter permease [K10007]
  MFAL_04160: arginine ABC transporter ATP-binding protein [K10008; EC 7.4.2.1]
  MFAL_07900: branched chain amino acid ABC transporter substrate-binding protein [K01999]
  MFAL_07910: branched-chain amino acid ABC transporter permease [K01997]
  MFAL_07920: branched-chain amino acid ABC transporter permease [K01998]
  MFAL_07930: ABC transporter ATP-binding protein [K01995]
  MFAL_07940: ABC transporter ATP-binding protein [K01996]
  MFAL_01940: putative ABC-type transporter, periplasmic component [K02073]
  MFAL_01960: putative ABC-type transporter, permease component [K02072]
  metN (MFAL_01950): methionine import ATP-binding protein MetN [K02071]
  MFAL_39460: hypothetical protein [K13889]
  MFAL_39510: peptide ABC transporter permease [K13890]
  oppC (MFAL_39500): ABC transporter permease [K13891]
  MFAL_39490: putative ABC transporter ATP-binding protein [K13892]
  MFAL_14170: hypothetical protein [K16785]
  rfbD (MFAL_28390): sugar ABC transporter permease [K09690]
  MFAL_28410: ABC transporter ATP-binding protein [K09691; EC 7.5.2.14]
  ftsX (MFAL_16800): cell division protein FtsX [K09811]
  ftsE (MFAL_16810): cell division ATP-binding protein FtsE [K09812]
  MFAL_26440: ABC transporter ATP-binding protein [K14698; EC 7.-.-.-]
  MFAL_26430: ABC transporter ATP-binding protein [K14699; EC 7.-.-.-]
  MFAL_39390: ABC transporter ATP-binding protein [K18887]
  cydC (MFAL_07290): thiol reductant ABC exporter subunit CydC [K16012]
  cydD (MFAL_07300): thiol reductant ABC exporter subunit CydD [K16013]
  MFAL_10910: ABC transporter permease [K02471]

This pathway is ABC transporters - Mycolicibacterium fallax.
KEGG pathway mfx02010
Class: Environmental Information Processing > Membrane transport
